Galactose metabolism in Paenirhodobacter ferrireducens

Class: Carbohydrate metabolism. Proteins placed by automatic annotation (unreviewed entries).

Member: UDP-glucose 4-epimerase (EC 5.1.3.2). Genes: galE (EOW65_12460, A0A443LD47), galE (EOW65_11425, A0A443LDP5)
  UDP-alpha-D-glucose = UDP-alpha-D-galactose [RHEA:22168]
